Folate biosynthesis in Mixta mediterraneensis
Subsystem of 2758443.3 (emmamglass/ProbioticsAndWomensHealth), a genome-scale metabolic model of Mixta mediterraneensis. It holds 17 reactions and 19 genes.
The model file names no subsystems; reactions are grouped by the subsystem or pathway that their identifiers have in BiGG, VMH, KEGG or MetaCyc, so a group may be only a fragment of its pathway.
The model names genes by KEGG entries, such as pagc:BEE12_17850. These are probably homologs, not this organism's own genes.

- L-Glutamine + Chorismate <-> ADC + L-Glutamate in the cytosol. Aminodeoxychorismate Synthase (EC 2.6.1.85), encoded by pagc:BEE12_17850 or pva:Pvag_2923 or hco:LOKO_02855 or rha:RHA1_ro06665.
- ATP + L-Glutamate + Dihydropteroate -> ADP + Phosphate + H+ + Dihydrofolate in the cytosol. 7,8-dihydrofolate synthetase (EC 6.3.2.12, 6.3.2.17), encoded by pagc:BEE12_01225.
- ADC -> Pyruvate + H+ + ABEE in the cytosol. Aminodeoxychorismate Lyase (EC 4.1.3.38), encoded by pagc:BEE12_14240.
- ABEE + 2-Amino-4-hydroxy-6-hydroxymethyl-7-8-dihydropteridinediphosphate -> Dihydropteroate + PPi in the cytosol. (2-amino-4-hydroxy-7,8-dihydropteridin-6-yl)methyl-diphosphate:4-aminobenzoate 2-amino-4-hydroxydihydropteridine-6-methenyltransferase (EC 2.5.1.15), encoded by pey:EE896_17055.
- ABEE + 6-hydroxymethyl dihydropterin <-> H2O + Dihydropteroate in the cytosol. 2-Amino-4-hydroxy-6-hydroxymethyl-7,8-dihydropteridine:4- (EC 2.5.1.15), encoded by pey:EE896_17055.
- H2O + GTP -> 8-amino-2,12,12-trihydroxy-4,4a,5a,6,9,10,11,11a,12,12a-decahydro-[1,3,2]dioxaphosphinino[4',5':5,6]pyrano[3,2-g]pteridine 2-oxide + PPi + H+ in the cytosol. Molybdenum Cofactor Biosynthesis Protein 1 (EC 4.1.99.18), encoded by mtuh:I917_06110 or plf:PANA5342_3067.
- H2O + GTP -> Formamidopyrimidine nucleoside triphosphate + H+ in the cytosol. Gtp 8,9-Hydrolase (EC 3.5.4.16), encoded by euu:ADJ67_04210 or pagg:AL522_17050.
- H2O + Formamidopyrimidine nucleoside triphosphate <-> 2,5-Diaminopyrimidine nucleoside triphosphate + Formate + H+ in the cytosol. Formamidopyrimidine Nucleoside Triphosphate Amidohydrolase (EC 3.5.4.16), encoded by euu:ADJ67_04210 or pagg:AL522_17050.
- 2,5-Diaminopyrimidine nucleoside triphosphate <-> 2,5-Diamino-6-(5'-triphosphoryl-3',4'-trihydroxy-2'-oxopentyl)- amino-4-oxopyrimidine in the cytosol. 2,5-Diaminopyrimidine Nucleoside Triphosphate Mutase (EC 3.5.4.16), encoded by euu:ADJ67_04210 or pagg:AL522_17050.
- 2,5-Diamino-6-(5'-triphosphoryl-3',4'-trihydroxy-2'-oxopentyl)- amino-4-oxopyrimidine -> H2O + 7,8-Dihydroneopterin 3'-triphosphate in the cytosol. 2-Amino-4-Hydroxy-6-(Erythro-1,2,3-Trihydroxypropyl) Dihydropteridine Triphosphate Hydrolase (EC 3.5.4.16), encoded by euu:ADJ67_04210 or pagg:AL522_17050.
- 7,8-Dihydroneopterin 3'-triphosphate + 3 H2O -> Dihydroneopterin + 3 Phosphate + 2 H+ in the cytosol. 2-Amino-4-Hydroxy-6-(Erythro-1,2,3-Trihydroxypropyl) Dihydropteridine Triphosphate Phosphohydrolase (Alkaline Optimum) (EC 3.1.3.1), encoded by pao:Pat9b_2358 or llm:llmg_1854.
- Dihydroneopterin <-> Glycolaldehyde + 6-hydroxymethyl dihydropterin in the cytosol. Dihydroneopterin Aldolase (EC 4.1.2.25), encoded by pagc:BEE12_03915.
- 6-hydroxymethyl dihydropterin + ATP <-> 2-Amino-4-hydroxy-6-hydroxymethyl-7-8-dihydropteridinediphosphate + AMP + 2 H+ in the cytosol. 2-amino-4-hydroxy-6-hydroxymethyldihydropteridine diphosphokinase (EC 2.7.6.3), encoded by pey:EE896_15700.
- 7,8-Dihydroneopterin 3'-triphosphate <-> 6-Pyruvoyltetrahydropterin + Triphosphate in the cytosol. 2-Amino-4-Hydroxy-6-(Erythro-1,2,3-Trihydroxypropyl) Dihydropteridine Triphosphate Lyase (EC 4.2.3.12), encoded by pagc:BEE12_02845.
- H2O + 7,8-Dihydroneopterin 3'-triphosphate <-> 2-amino-4-oxo-3,4,5,6,7,8-hexahydropteridine-6-carboxylate + H+ + Acetaldehyde + Triphosphate in the cytosol. 7,8-Dihydroneopterin 3'-Triphosphate Acetaldehyde-Lyase (6-Carboxy-5,6,7,8-Tetrahydropterin And Triphosphate-Forming) (EC 4.1.2.50), encoded by pagc:BEE12_02845.
- H2O + 7,8-Dihydroneopterin 3'-triphosphate -> Dihydroneopterin phosphate + PPi + H+ in the cytosol. Dihydroneopterin triphosphate pyrophosphatase (EC 3.6.1.-, 3.6.1.67), encoded by pam:PANA_2205 or mbat:BN1208_1327.
- 2-amino-4-oxo-4,7-dihydro-3H-pyrrolo[2,3-d]pyrimidine-5-carboxylate + ATP + NH3 -> 7-Cyano-7-deazaguanine + H2O + ADP + Phosphate + H+ in the cytosol. 7-carboxy-7-carbaguanine:ammonia ligase (ADP-forming) (EC 6.3.4.20), encoded by pagg:AL522_09250.

Genes: pao:Pat9b_2358, llm:llmg_1854, pagc:BEE12_17850, pva:Pvag_2923, hco:LOKO_02855, rha:RHA1_ro06665, pey:EE896_15700, mtuh:I917_06110, plf:PANA5342_3067, pey:EE896_17055, pagc:BEE12_03915, euu:ADJ67_04210, pagg:AL522_17050, pagc:BEE12_02845, pagg:AL522_09250, pagc:BEE12_01225, pagc:BEE12_14240, pam:PANA_2205, mbat:BN1208_1327